LPS core biosynthesis in Flagellimonas sediminis

Class: Bacterial outer membrane biogenesis. Proteins placed by automatic annotation (unreviewed entries).

Member: lipid IVA 3-deoxy-D-manno-octulosonic acid transferase (EC 2.4.99.12). Genes: GTK07_07680 (A0A6I5KT70)
  lipid IVA (E. coli) + CMP-3-deoxy-beta-D-manno-octulosonate = alpha-Kdo-(2->6)-lipid IVA (E. coli) + CMP + H(+) [RHEA:28066]
